Organism: Candidatus Fonsibacter ubiquis LSUCC0530, genome GCF_002688585.1 (Alphaproteobacteria); 2 of 2 orthologous groups of one pathway present.

- AceA, Isocitrate lyase (COG2224; EC 4.1.3.1): CR143_RS00375 (WP_099339879.1, 424 aa)
  D-threo-isocitrate = glyoxylate + succinate
- AceB, Malate synthase (COG2225; EC 2.3.3.9): CR143_RS00155 (WP_099339836.1, 535 aa)
  glyoxylate + acetyl-CoA + H2O = (S)-malate + CoA + H(+)

Pathway or system: TCA cycle, glyoxylate bypass.
